# Mismatch repair - Rickettsia asembonensis
KEGG pathway rase03430
Organism: Rickettsia asembonensis (Prokaryotes > Bacteria > Alphaproteobacteria > Rickettsia)
Derived from the reference map by orthology, which does not show that the pathway is active here.
Only part of this genome's gene assignments is listed here.
Class: Genetic Information Processing > Replication and repair

Genes
* PG979_000341: DNA polymerase III subunit alpha [K02337; EC 2.7.7.7]
